A KEGG organism pathway
Organism: Flammeovirgaceae bacterium (Prokaryotes > Bacteria > Bacteroidota > unclassified Flammeovirgaceae)
The steps and any description are KEGG's general ones. This genome's genes are matched to them by orthology.

## Reaction sequence 1 (genes listed for only part of it)
Step 1: Phosphoenolpyruvate => (2R)-O-Phospho-3-sulfolactate. (2R)-O-Phospho-3-sulfolactate <=> Sulfite + Phosphoenolpyruvate (R07476, EC 4.4.1.19). Catalysed by phosphosulfolactate synthase: D770_13430.
Step 2: (2R)-O-Phospho-3-sulfolactate => (2R)-3-Sulfolactate. (2R)-O-Phospho-3-sulfolactate + H2O <=> (2R)-3-Sulfolactate + Orthophosphate (R05789, EC 3.1.3.71). Catalysed by 2-phosphosulfolactate phosphatase: D770_18135.
Step 3: (2R)-3-Sulfolactate => 3-Sulfopyruvate. (2R)-3-Sulfolactate + NAD+ <=> 3-Sulfopyruvate + NADH + H+ (R07136, EC 1.1.1.37). Catalysed by malate dehydrogenase: D770_25405.
Step 4: 3-Sulfopyruvate => Sulfoacetaldehyde. Reaction R05774. No gene is listed for this step.
Step 5: Sulfoacetaldehyde => Coenzyme M. Reaction R09153. No gene is listed for this step.

## Reaction sequence 2 (genes listed for only part of it)
Step 1: 3-Phospho-D-glycerate => 3-Phosphonooxypyruvate. 3-Phospho-D-glycerate + NAD+ <=> 3-Phosphonooxypyruvate + NADH + H+ (R01513, EC 1.1.1.95). Catalysed by D-3-phosphoglycerate dehydrogenase / 2-oxoglutarate reductase: D770_03335, D770_05750.
Step 2: 3-Phosphonooxypyruvate => O-Phospho-L-serine. O-Phospho-L-serine + 2-Oxoglutarate <=> 3-Phosphonooxypyruvate + L-Glutamate (R04173, EC 2.6.1.52). Catalysed by phosphoserine aminotransferase: D770_03355, D770_07815.
Step 3: O-Phospho-L-serine => L-Serine. Reaction R00582. No gene is listed for this step.

## Reaction sequence 3 (genes listed for only part of it)
Step 1: Formaldehyde => Glycerone. Reaction R01440. No gene is listed for this step.
Step 2: Glycerone => Glycerone phosphate. Reaction R01011. No gene is listed for this step.
Step 3: Glycerone phosphate <=> D-Fructose 1,6-bisphosphate. D-Fructose 1,6-bisphosphate <=> Glycerone phosphate + D-Glyceraldehyde 3-phosphate (R01068, EC 4.1.2.13). Catalysed by fructose-bisphosphate aldolase, class II: D770_03285, D770_20075; fructose-bisphosphate aldolase, class I: D770_11805.
Step 4: D-Fructose 1,6-bisphosphate => D-Fructose 6-phosphate. D-Fructose 1,6-bisphosphate + H2O <=> D-Fructose 6-phosphate + Orthophosphate (R00762, EC 3.1.3.11). Catalysed by fructose-1,6-bisphosphatase I: D770_07950; fructose-1,6-bisphosphatase III: D770_01990.

## Further reactions
* Glycine => L-Serine. 5,10-Methylenetetrahydrofolate + Glycine + H2O <=> Tetrahydrofolate + L-Serine (R00945, EC 2.1.2.1). Catalysed by glycine hydroxymethyltransferase: glyA (D770_16085).
* 2-Phospho-D-glycerate <=> Phosphoenolpyruvate. 2-Phospho-D-glycerate <=> Phosphoenolpyruvate + H2O (R00658, EC 4.2.1.11). Catalysed by enolase 1/2/3: D770_09550.
* Phosphoenolpyruvate => Oxaloacetate. Orthophosphate + Oxaloacetate <=> H2O + Phosphoenolpyruvate + CO2 (R00345, EC 4.1.1.31). Catalysed by phosphoenolpyruvate carboxylase: D770_03010.
* Oxaloacetate => (S)-Malate. (S)-Malate + NAD+ <=> Oxaloacetate + NADH + H+ (R00342, EC 1.1.1.37). Catalysed by malate dehydrogenase: D770_25405.
* Coenzyme M 7-mercaptoheptanoylthreonine-phosphate heterodisulfide => Coenzyme B + Coenzyme M. Coenzyme M 7-mercaptoheptanoylthreonine-phosphate heterodisulfide + Dihydromethanophenazine <=> Coenzyme B + Coenzyme M + Methanophenazine (R04540, EC 1.8.98.1). Catalysed by heterodisulfide reductase subunit D: D770_15485.
* Acetate <=> Acetyl phosphate. ATP + Acetate <=> ADP + Acetyl phosphate (R00315, EC 2.7.2.1). Catalysed by acetate kinase: D770_23645.
* Acetyl phosphate <=> Acetyl-CoA. Acetyl-CoA + Orthophosphate <=> CoA + Acetyl phosphate (R00230, EC 2.3.1.8). Catalysed by phosphate acetyltransferase: D770_23650.
* Acetate <=> Acetyl-CoA. ATP + Acetate + CoA <=> AMP + Diphosphate + Acetyl-CoA (R00235, EC 6.2.1.1). Catalysed by acetyl-CoA synthetase: D770_22190.
* D-Fructose 6-phosphate => D-Fructose 1,6-bisphosphate. ATP + D-Fructose 6-phosphate <=> ADP + D-Fructose 1,6-bisphosphate (R00756, EC 2.7.1.11). Catalysed by 6-phosphofructokinase 1: D770_03760; 6-phosphofructokinase 2: D770_15300.
* L-Serine => 5,10-Methylenetetrahydromethanopterin. L-Serine + 5,6,7,8-Tetrahydromethanopterin <=> 5,10-Methylenetetrahydromethanopterin + Glycine + H2O (R09099, EC 2.1.2.1). Catalysed by glycine hydroxymethyltransferase: glyA.
* 2-Phospho-D-glycerate <=> 3-Phospho-D-glycerate (R01518, EC 5.4.2.12). Catalysed by 2,3-bisphosphoglycerate-independent phosphoglycerate mutase: D770_17035.

This pathway is Methane metabolism - Flammeovirgaceae bacterium.
KEGG pathway fbt00680
Class: Metabolism > Energy metabolism

Methane is metabolized principally by methanotrophs and methanogens in the global carbon cycle. Methanotrophs consume methane as the only source of carbon, while methanogens produce methane as a metabolic byproduct. Methylotrophs, which are microorganisms that can obtain energy for growth by oxidizing one-carbon compounds, such as methanol and methane, are situated between methanotrophs and methanogens. Methanogens can obtain energy for growth by converting a limited number of substrates to methane under anaerobic conditions. Three types of methanogenic pathways are known: CO2 to methane, methanol to methane, and acetate to methane. Methanogens use 2-mercaptoethanesulfonate (CoM; coenzyme M) as the terminal methyl carrier in methanogenesis and have four enzymes for CoM biosynthesis. Coenzyme B-Coenzyme M heterodisulfide reductase (Hdr), requiring for the final reaction steps of methanogenic pathway, is divided into two types: cytoplasmic HdrABC in most methanogens and membrane-bound HdrED in Methanosarcina species. In methanotrophs and methyltrophs methane is oxidized to form formaldehyde, which is at the diverging point for further oxidation to CO2 for energy source and assimilation for biosynthesis. There are three pathways that convert formaldehyde to C2 or C3 compounds: serine pathway, ribulose monophosphate pathway, and xylulose monophosphate pathway. The first two pathways are found in prokaryotes and the third is found in yeast. As a special case of methylotrophs, various amines can be used as carbon sources in trimethylamine metabolism.
